# Acarbose and validamycin biosynthesis - Prochlorococcus sp. MIT 0604
KEGG pathway prc00525
Organism: Prochlorococcus sp. MIT 0604 (Prokaryotes > Bacteria > Cyanobacteriota > Prochlorococcus)
Derived from the reference map by orthology, which does not show that the pathway is active here.
Class: Metabolism > Biosynthesis of other secondary metabolites

[Reactions]
  D-Glucose 1-phosphate => dTDP-glucose. dTTP + D-Glucose 1-phosphate <=> Diphosphate + dTDP-glucose (R02328, EC 2.7.7.24). Catalysed by glucose-1-phosphate thymidylyltransferase: EW14_1459.
  dTDP-glucose => dTDP-4-oxo-6-deoxy-D-glucose. dTDP-glucose <=> dTDP-4-oxo-6-deoxy-D-glucose + H2O (R06513, EC 4.2.1.46). Catalysed by dTDP-glucose 4,6-dehydratase: EW14_1458.
